E3 ubiquitin-protein ligase CHIP (E3) (STIP1 homology and U box-containing protein 1, Stub1, UniProt Q9DCJ0)

Organism: Mus musculus
EC: 2.3.2.27

Regulation:
E3 ubiquitin-protein ligase CHIP (E3) activates (+) [Ubiquitin Complex:Ubiquitin-conjugating enzyme E2 E1]

Function:
E3 ubiquitin-protein ligase which targets misfolded chaperone substrates towards proteasomal degradation. Collaborates with ATXN3 in the degradation of misfolded chaperone substrates: ATXN3 restricting the length of ubiquitin chain attached to STUB1/CHIP substrates and preventing further chain extension. Ubiquitinates NOS1 in concert with Hsp70 and Hsp40. Modulates the activity of several chaperone complexes, including Hsp70, Hsc70 and Hsp90. Mediates transfer of non-canonical short ubiquitin chains to HSPA8 that have no effect on HSPA8 degradation. Mediates polyubiquitination of DNA polymerase beta (POLB) at 'Lys-41', 'Lys-61' and 'Lys-81', thereby playing a role in base-excision repair: catalyzes polyubiquitination by amplifying the HUWE1/ARF-BP1-dependent monoubiquitination and leading to POLB-degradation by the proteasome. Mediates polyubiquitination of CYP3A4. Ubiquitinates EPHA2 and may regulate the receptor stability and activity through proteasomal degradation. Negatively regulates the suppressive function of regulatory T-cells (Treg) during inflammation by mediating the ubiquitination and degradation of FOXP3 in a HSPA1A/B-dependent manner (PubMed:23973223). Acts as a co-chaperone for HSPA1A and HSPA1B chaperone proteins and promotes ubiquitin-mediated protein degradation. Likely mediates polyubiquitination and downregulates plasma membrane expression of PD-L1/CD274, an immune inhibitory ligand critical for immune tolerance to self and antitumor immunity. Negatively regulates TGF-beta signaling by modulating the basal level of SMAD3 via ubiquitin-mediated degradation (By similarity). May regulate myosin assembly in striated muscles together with UBE4B and VCP/p97 by targeting myosin chaperone UNC45B for proteasomal degradation (By similarity).